Organism: Setaria italica
Source: MapMan bin assignment (PLAZA 5.0)

Genes assigned to this bin (2):
- Seita.2G421200
- Seita.9G403000

MapMan bin: Protein biosynthesis > ribosome biogenesis > rRNA biosynthesis > post-transcriptional rRNA modification > methylation > C/D small nucleolar ribonucleoprotein (snoRNP) rRNA methylation complex > snoRNP scaffold component Nop56
Identifier: 17.1.1.2.1.5.2
Parent bin: Protein biosynthesis > ribosome biogenesis > rRNA biosynthesis > post-transcriptional rRNA modification > methylation > C/D small nucleolar ribonucleoprotein (snoRNP) rRNA methylation complex
